Teichoic acid biosynthesis - Pseudochrobactrum sp. XF203
KEGG pathway psxf00552
Organism: Pseudochrobactrum sp. XF203 (Prokaryotes > Bacteria > Alphaproteobacteria > Pseudochrobactrum)
Genes are placed on KEGG's reference pathway by orthology. The organism may not use every step.
Class: Metabolism > Glycan biosynthesis and metabolism

Reactions
- di-trans,poly-cis-Undecaprenyl diphosphate => di-trans,poly-cis-Undecaprenyl phosphate. di-trans,poly-cis-Undecaprenyl diphosphate + H2O <=> di-trans,poly-cis-Undecaprenyl phosphate + Orthophosphate (R05627, EC 3.6.1.27). Catalysed by undecaprenyl-diphosphatase: LDL70_12045.
